Tetrahydrofolylpolyglutamate biosynthesis in Agelaius phoeniceus

Class: Cofactor biosynthesis. Proteins placed by automatic annotation (unreviewed entries).

Member: tetrahydrofolate synthase (EC 6.3.2.17). Genes: Fpgs (AGEPHO_R01846, A0A7K7K983)
  (6S)-5,6,7,8-tetrahydrofolyl-(gamma-L-Glu)(n) + L-glutamate + ATP = (6S)-5,6,7,8-tetrahydrofolyl-(gamma-L-Glu)(n+1) + ADP + phosphate + H(+) [RHEA:10580]
